# Glycolysis / Gluconeogenesis - Fundicoccus culcitae
KEGG pathway fct00010
Organism: Fundicoccus culcitae (Prokaryotes > Bacteria > Bacilli > Fundicoccus)
Projected from a reference pathway through KEGG orthologs, so not all of it need apply to this organism.
Class: Metabolism > Carbohydrate metabolism

## Glycolysis, core module involving three-carbon compounds (module M00002, complete in this genome)
1) Glycerone phosphate <=> D-Glyceraldehyde 3-phosphate. D-Glyceraldehyde 3-phosphate <=> Glycerone phosphate (R01015, EC 5.3.1.1). Catalysed by triosephosphate isomerase (TIM): tpiA (NRE15_00635).
2) D-Glyceraldehyde 3-phosphate <=> 3-Phospho-D-glyceroyl phosphate. D-Glyceraldehyde 3-phosphate + Orthophosphate + NAD+ <=> 3-Phospho-D-glyceroyl phosphate + NADH + H+ (R01061, EC 1.2.1.12). Catalysed by glyceraldehyde 3-phosphate dehydrogenase (phosphorylating): gap (NRE15_00625).
3) 3-Phospho-D-glyceroyl phosphate <=> 3-Phospho-D-glycerate. ATP + 3-Phospho-D-glycerate <=> ADP + 3-Phospho-D-glyceroyl phosphate (R01512, EC 2.7.2.3). Catalysed by phosphoglycerate kinase: NRE15_00630.
4) 3-Phospho-D-glycerate <=> 2-Phospho-D-glycerate. 2-Phospho-D-glycerate <=> 3-Phospho-D-glycerate (R01518, EC 5.4.2.12). Catalysed by 2,3-bisphosphoglycerate-independent phosphoglycerate mutase: gpmI (NRE15_00640).
5) 2-Phospho-D-glycerate <=> Phosphoenolpyruvate. 2-Phospho-D-glycerate <=> Phosphoenolpyruvate + H2O (R00658, EC 4.2.1.11). Catalysed by enolase 1/2/3: eno (NRE15_00645).
6) Phosphoenolpyruvate => Pyruvate. ATP + Pyruvate <=> ADP + Phosphoenolpyruvate (R00200, EC 2.7.1.40). Catalysed by pyruvate kinase: NRE15_02350, pyk (NRE15_02575).

## Pyruvate oxidation, pyruvate => acetyl-CoA (module M00307, complete in this genome)
1) Pyruvate + Thiamin diphosphate => 2-(alpha-Hydroxyethyl)thiamine diphosphate. Pyruvate + Thiamin diphosphate <=> 2-(alpha-Hydroxyethyl)thiamine diphosphate + CO2 (R00014, EC 1.2.4.1). Catalysed by pyruvate dehydrogenase E1 component subunit alpha: pdhA (NRE15_00995); pyruvate dehydrogenase E1 component subunit beta: NRE15_01000.
2) 2-(alpha-Hydroxyethyl)thiamine diphosphate + Enzyme N6-(lipoyl)lysine <=> [Dihydrolipoyllysine-residue acetyltransferase] S-acetyldihydrolipoyllysine + Thiamin diphosphate (R03270, EC 1.2.4.1). Catalysed by pyruvate dehydrogenase E1 component subunit alpha: pdhA; pyruvate dehydrogenase E1 component subunit beta: NRE15_01000.
3) [Dihydrolipoyllysine-residue acetyltransferase] S-acetyldihydrolipoyllysine <=> Acetyl-CoA + Enzyme N6-(dihydrolipoyl)lysine. Acetyl-CoA + Enzyme N6-(dihydrolipoyl)lysine <=> CoA + [Dihydrolipoyllysine-residue acetyltransferase] S-acetyldihydrolipoyllysine (R02569, EC 2.3.1.12). Catalysed by pyruvate dehydrogenase E2 component (dihydrolipoyllysine-residue acetyltransferase): NRE15_01005.
- Alternative to steps 1-3: Pyruvate => Acetyl-CoA. Pyruvate + CoA + NAD+ <=> Acetyl-CoA + CO2 + NADH + H+ (R00209, EC 1.2.1.104). Catalysed by pyruvate dehydrogenase E1 component subunit alpha: pdhA; pyruvate dehydrogenase E1 component subunit beta: NRE15_01000; dihydrolipoyl dehydrogenase: lpdA (NRE15_01010); pyruvate dehydrogenase E2 component (dihydrolipoyllysine-residue acetyltransferase): NRE15_01005.
4) Enzyme N6-(dihydrolipoyl)lysine <=> Enzyme N6-(lipoyl)lysine. Enzyme N6-(dihydrolipoyl)lysine + NAD+ <=> Enzyme N6-(lipoyl)lysine + NADH + H+ (R07618, EC 1.8.1.4). Catalysed by dihydrolipoyl dehydrogenase: lpdA.

## Glycolysis (Embden-Meyerhof pathway), glucose => pyruvate (module M00001, partly present)
1) alpha-D-Glucose => alpha-D-Glucose 6-phosphate. ATP + alpha-D-Glucose <=> ADP + alpha-D-Glucose 6-phosphate (R01786, EC 2.7.1.2). Catalysed by glucokinase: NRE15_02710, NRE15_09380, NRE15_13130.
2) alpha-D-Glucose 6-phosphate <=> D-Fructose 6-phosphate (R13199, EC 5.3.1.9). Catalysed by glucose-6-phosphate isomerase: NRE15_01190.
3) D-Fructose 6-phosphate => D-Fructose 1,6-bisphosphate. ATP + D-Fructose 6-phosphate <=> ADP + D-Fructose 1,6-bisphosphate (R00756, EC 2.7.1.11). Catalysed by 6-phosphofructokinase 1: pfkA (NRE15_02580).
4) D-Fructose 1,6-bisphosphate <=> Glycerone phosphate + D-Glyceraldehyde 3-phosphate. Reaction R01068. No gene is listed for this step.
5) Glycerone phosphate <=> D-Glyceraldehyde 3-phosphate. Reaction R01015 (tpiA), as in step 1 of module M00002.
6) D-Glyceraldehyde 3-phosphate <=> 3-Phospho-D-glyceroyl phosphate. Reaction R01061 (gap), as in step 2 of module M00002.
7) 3-Phospho-D-glyceroyl phosphate <=> 3-Phospho-D-glycerate. Reaction R01512 (NRE15_00630), as in step 3 of module M00002.
8) 3-Phospho-D-glycerate <=> 2-Phospho-D-glycerate. Reaction R01518 (gpmI), as in step 4 of module M00002.
9) 2-Phospho-D-glycerate <=> Phosphoenolpyruvate. Reaction R00658 (eno), as in step 5 of module M00002.
10) Phosphoenolpyruvate => Pyruvate. Reaction R00200 (NRE15_02350, pyk), as in step 6 of module M00002.

## Gluconeogenesis, oxaloacetate => fructose-6P (module M00003, partly present)
1) Oxaloacetate => Phosphoenolpyruvate. ATP + Oxaloacetate <=> ADP + Phosphoenolpyruvate + CO2 (R00341, EC 4.1.1.49). Catalysed by phosphoenolpyruvate carboxykinase (ATP): NRE15_13115.
2) Phosphoenolpyruvate <=> 2-Phospho-D-glycerate. Reaction R00658 (eno), as in step 5 of module M00002.
3) 2-Phospho-D-glycerate <=> 3-Phospho-D-glycerate. Reaction R01518 (gpmI), as in step 4 of module M00002.
4) 3-Phospho-D-glycerate <=> 3-Phospho-D-glyceroyl phosphate. Reaction R01512 (NRE15_00630), as in step 3 of module M00002.
5) 3-Phospho-D-glyceroyl phosphate <=> D-Glyceraldehyde 3-phosphate. Reaction R01061 (gap), as in step 2 of module M00002.
6) D-Glyceraldehyde 3-phosphate <=> Glycerone phosphate. Reaction R01015 (tpiA), as in step 1 of module M00002.
7) Glycerone phosphate + D-Glyceraldehyde 3-phosphate <=> D-Fructose 1,6-bisphosphate. Reaction R01068. No gene is listed for this step.
8) D-Fructose 1,6-bisphosphate => D-Fructose 6-phosphate. D-Fructose 1,6-bisphosphate + H2O <=> D-Fructose 6-phosphate + Orthophosphate (R00762, EC 3.1.3.11). Catalysed by fructose-1,6-bisphosphatase III: NRE15_08880.

## Further reactions
- alpha-D-Glucose <=> beta-D-Glucose (R01602, EC 5.1.3.3). Catalysed by aldose 1-epimerase: NRE15_02035.
- beta-D-Glucose => beta-D-Glucose 6-phosphate. ATP + beta-D-Glucose <=> ADP + beta-D-Glucose 6-phosphate (R01600, EC 2.7.1.2). Catalysed by glucokinase: NRE15_02710, NRE15_09380, NRE15_13130.
- alpha-D-Glucose 6-phosphate <=> beta-D-Glucose 6-phosphate (R02739, EC 5.3.1.9). Catalysed by glucose-6-phosphate isomerase: NRE15_01190.
- alpha-D-Glucose 6-phosphate <=> beta-D-Fructose 6-phosphate (R02740, EC 5.3.1.9). Catalysed by glucose-6-phosphate isomerase: NRE15_01190.
- Pyruvate <=> Phosphoenolpyruvate. ATP + Pyruvate + H2O <=> AMP + Phosphoenolpyruvate + Orthophosphate (R00199, EC 2.7.9.2). Catalysed by pyruvate, water dikinase: NRE15_03095, NRE15_03115.
- Pyruvate <=> Phosphoenolpyruvate. ATP + Pyruvate + Orthophosphate <=> AMP + Phosphoenolpyruvate + Diphosphate (R00206, EC 2.7.9.1). Catalysed by pyruvate, orthophosphate dikinase: ppdK (NRE15_04965).
- Acetaldehyde <=> Acetate. Acetaldehyde + NAD+ + H2O <=> Acetate + NADH + H+ (R00710, EC 1.2.1.3). Catalysed by aldehyde dehydrogenase (NAD+): NRE15_03960, NRE15_12510.
- (S)-Lactate <=> Pyruvate. (S)-Lactate + NAD+ <=> Pyruvate + NADH + H+ (R00703, EC 1.1.1.27). Catalysed by L-lactate dehydrogenase: NRE15_08135.
- Ethanol <=> Acetaldehyde. Ethanol + NAD+ <=> Acetaldehyde + NADH + H+ (R00754, EC 1.1.1.1). Catalysed by acetaldehyde dehydrogenase / alcohol dehydrogenase: adhE (NRE15_02060).
- D-Glucose 1-phosphate <=> alpha-D-Glucose 6-phosphate (R00959, EC 5.4.2.2). Catalysed by phosphoglucomutase: NRE15_05635, NRE15_08295.
- D-Glucose => alpha-D-Glucose 6-phosphate. Protein N(pi)-phospho-L-histidine + D-Glucose <=> Protein histidine + alpha-D-Glucose 6-phosphate (R02738, EC 2.7.1.199). Catalysed by sugar PTS system EIIA component: NRE15_13965.
- Salicin => Salicin 6-phosphate. Protein N(pi)-phospho-L-histidine + Salicin <=> Protein histidine + Salicin 6-phosphate (R04394, EC 2.7.1.-). Catalysed by sugar PTS system EIIA component: NRE15_13965.
- Salicin 6-phosphate => beta-D-Glucose 6-phosphate. Salicin 6-phosphate + H2O <=> Salicyl alcohol + beta-D-Glucose 6-phosphate (R05134, EC 3.2.1.86). Catalysed by 6-phospho-beta-glucosidase: NRE15_07125; 6-phospho-beta-glucosidase: NRE15_04500, NRE15_05145, NRE15_05265, NRE15_05935, NRE15_06045, ascB (NRE15_07090), NRE15_07095, NRE15_09375, NRE15_09585, NRE15_10090, NRE15_10355, NRE15_10455, NRE15_11690, NRE15_11750, NRE15_12920, NRE15_13415, NRE15_13420.
- Arbutin => Arbutin 6-phosphate. Protein N(pi)-phospho-L-histidine + Arbutin <=> Protein histidine + Arbutin 6-phosphate (R05132, EC 2.7.1.-). Catalysed by sugar PTS system EIIA component: NRE15_13965.
- Arbutin 6-phosphate => beta-D-Glucose 6-phosphate. Arbutin 6-phosphate + H2O <=> Hydroquinone + beta-D-Glucose 6-phosphate (R05133, EC 3.2.1.86). Catalysed by 6-phospho-beta-glucosidase: NRE15_07125; 6-phospho-beta-glucosidase: NRE15_04500, NRE15_05145, NRE15_05265, NRE15_05935, NRE15_06045, ascB, NRE15_07095, NRE15_09375, NRE15_09585, NRE15_10090, NRE15_10355, NRE15_10455, NRE15_11690, NRE15_11750, NRE15_12920, NRE15_13415, NRE15_13420.

## Modules complete in this genome
- Glycolysis, core module involving three-carbon compounds (M00002)
- Pyruvate oxidation, pyruvate => acetyl-CoA (M00307)
